Cellular respiration > tricarboxylic acid cycle > succinate dehydrogenase complex > components > component SDH6
Gossypium hirsutum, MapMan bin assignment (PLAZA 5.0)

Identifier: 2.3.6.1.6
Parent bin: Cellular respiration > tricarboxylic acid cycle > succinate dehydrogenase complex > components

Genes assigned to this bin (2):
- Gohir.A08G007400
- Gohir.D08G017500
